Cellulose biosynthesis

Organism: Dioscorea rotundata
Source: Plant Reactome R-DRO-1119314; GO: cellulose biosynthetic process (GO:0030244)

Inferred computationally, by protein orthology, from the curated rice pathway; names of forms and residue numbers follow that pathway's proteins.

Part of: Carbohydrate metabolism

Steps:

(1) Cellulose synthase (UDP-forming)
UDP-Glc [cytosol] + (1,4-beta-D-glucan) [plant-type cell wall] -> UDP [cytosol] + (1,4-beta-D-glucan) [plant-type cell wall]
Enzyme or catalyst: cellulose synthase [plasma membrane], cellulose synthase (UDP-forming) activity (EC 2.4.1.12)
Where:
  UDP-Glc = UDP-alpha-D-glucose(2-)
  cellulose synthase = any of Homologues of CSLD1, Homologues of CESA4 - cellulose synthase A4 (LOC_OS01G54620.1), LOC120266896, LOC120249801, LOC120278698, LOC120266913, LOC120273510
  Homologues of CSLD1 = any of LOC120265460, DRNTG_11820, DRNTG_31475
  Homologues of CESA4 - cellulose synthase A4 (LOC_OS01G54620.1) = any of LOC120281313, LOC120280915

Members (10): DRNTG_11820, DRNTG_31475, LOC120249801, LOC120265460, LOC120266896, LOC120266913, LOC120273510, LOC120278698, LOC120280915, LOC120281313